EMBL GEMs Colwellia mytili KCTC 52417: Methylglyoxal Metabolism
Organism: Colwellia mytili KCTC 52417
4 reactions and 4 genes.
The model file names no subsystems; reactions are grouped by the subsystem or pathway that their identifiers have in BiGG, VMH, KEGG or MetaCyc, so a group may be only a fragment of its pathway.

1. Methylglyoxal synthase, EC 4.2.3.3
   Dihydroxyacetone phosphate -> Methylglyoxal + Phosphate  (cytosol)
   Genes: none (spontaneous)

2. Aldose reductase (methylglyoxal), EC 1.1.1.-
   H+ + Methylglyoxal + NADPH -> Acetol + NADP+  (cytosol)
   Genes: WP_085297070.1

3. Lactoylglutathione lyase, EC 4.4.1.5
   Reduced glutathione + Methylglyoxal -> (R)-S-Lactoylglutathione  (cytosol)
   Genes: WP_085297001.1

4. Hydroxyacylglutathione hydrolase, EC 3.1.2.6
   H2O + (R)-S-Lactoylglutathione -> Reduced glutathione + H+ + D-Lactate  (cytosol)
   Genes: WP_085297687.1 or WP_085297836.1